# Photosynthesis > photophosphorylation > photosystem I > LHC-I complex > component LHCa2

Organism: Glycine max
Source: MapMan bin assignment (MapMan store resource 533)

Genes assigned to this bin (3):
- LOC100794944 (chlorophyll a-b binding protein 7, chloroplastic-like)
- LOC100802138 (chlorophyll a-b binding protein 7, chloroplastic)
- LOC100784089 (chlorophyll a-b binding protein, chloroplastic)

Identifier: 1.1.4.1.2
Parent bin: Photosynthesis > photophosphorylation > photosystem I > LHC-I complex
